# Protein biosynthesis > organelle machinery > plastidial ribosome > small ribosomal subunit proteome > component psRPS5

Organism: Olea europaea
Source: MapMan bin assignment (PLAZA 5.0)

Genes assigned to this bin (1):
- Oeu029361.1

Identifier: 17.7.2.2.5
Parent bin: Protein biosynthesis > organelle machinery > plastidial ribosome > small ribosomal subunit proteome
